Organism: Streptomonospora litoralis. Proteins placed by automatic annotation (unreviewed entries).

Sub-pathway: 2-amino-4-hydroxy-6-hydroxymethyl-7,8-dihydropteridine diphosphate from 7,8-dihydroneopterin triphosphate
Step 3 of 4: dihydroneopterin aldolase (EC 4.1.2.25). Genes: folB (EKD16_21630, A0A4P6Q927)
  7,8-dihydroneopterin = 6-hydroxymethyl-7,8-dihydropterin + glycolaldehyde [RHEA:10540]
Step 4 of 4: 2-amino-4-hydroxy-6-hydroxymethyldihydropteridine diphosphokinase (EC 2.7.6.3). Genes: sulD (EKD16_21625, A0A4P6Q6W0)
  6-hydroxymethyl-7,8-dihydropterin + ATP = (7,8-dihydropterin-6-yl)methyl diphosphate + AMP + H(+) [RHEA:11412]

Not placed at a step:
Other members. Genes: folP1 (EKD16_11585, A0A4P6Q1V2)

Pathway: tetrahydrofolate biosynthesis (cofactor biosynthesis) in Streptomonospora litoralis.
